# C5-Branched dibasic acid metabolism - Shewanella marisflavi
KEGG pathway smav00660
Organism: Shewanella marisflavi (Prokaryotes > Bacteria > other Gammaproteobacteria > Shewanella)
Genes are placed on KEGG's reference pathway by orthology. The organism may not use every step.
Class: Metabolism > Carbohydrate metabolism

Isoleucine biosynthesis, pyruvate => 2-oxobutanoate (module M00535, partly present):
1) Pyruvate => (R)-2-Methylmalate. Reaction R07399. No gene is listed for this step.
2) (R)-2-Methylmalate <=> 2-Methylmaleate. (R)-2-Methylmalate <=> 2-Methylmaleate + H2O (R03896, EC 4.2.1.35). Catalysed by 3-isopropylmalate/(R)-2-methylmalate dehydratase large subunit: leuC (CFF01_17080); 3-isopropylmalate/(R)-2-methylmalate dehydratase small subunit: leuD (CFF01_17075).
3) 2-Methylmaleate <=> D-erythro-3-Methylmalate. 2-Methylmaleate + H2O <=> D-erythro-3-Methylmalate (R03898, EC 4.2.1.35). Catalysed by 3-isopropylmalate/(R)-2-methylmalate dehydratase large subunit: leuC; 3-isopropylmalate/(R)-2-methylmalate dehydratase small subunit: leuD.
4) D-erythro-3-Methylmalate <=> 2-Oxobutanoate. 2-Oxobutanoate + CO2 + NADH + H+ <=> D-erythro-3-Methylmalate + NAD+ (R00994, EC 1.1.1.85). Catalysed by 3-isopropylmalate dehydrogenase: leuB (CFF01_17085).

Further reactions:
- Pyruvate => (S)-2-Acetolactate. (S)-2-Acetolactate + CO2 <=> 2 Pyruvate (R00226, EC 2.2.1.6). Catalysed by acetolactate synthase I/II/III large subunit: CFF01_10515, CFF01_01410; acetolactate synthase I/III small subunit: CFF01_10520; acetolactate synthase II small subunit: CFF01_01415.
- Itaconate <=> Itaconyl-CoA. ATP + Itaconate + CoA <=> ADP + Orthophosphate + Itaconyl-CoA (R02404, EC 6.2.1.5). Catalysed by succinyl-CoA synthetase alpha subunit: CFF01_11055; succinyl-CoA synthetase beta subunit: CFF01_11060.
